Organism: Sequoiadendron giganteum
Source: MapMan bin assignment (PLAZA 5.0)

Genes assigned to this bin (12):
SEGI_28158, SEGI_08520, SEGI_34668, SEGI_39565, SEGI_00061, SEGI_24899, SEGI_37119, SEGI_13269, SEGI_24736, SEGI_31728, SEGI_01100, SEGI_22061

MapMan bin: Protein homeostasis > proteolysis > serine-type peptidase activities > S8-class protease (subtilisin) families > protease (SBT5)
Identifier: 19.4.2.1.5
Parent bin: Protein homeostasis > proteolysis > serine-type peptidase activities > S8-class protease (subtilisin) families
